Pathway: Pentose and glucuronate interconversions - Psychrobacillus psychrodurans
KEGG pathway ppsn00040
Organism: Psychrobacillus psychrodurans (Prokaryotes > Bacteria > Bacilli > Psychrobacillus)
The steps and any description are KEGG's general ones. This genome's genes are matched to them by orthology.
Class: Metabolism > Carbohydrate metabolism

Reactions
D-Xylulose <=> D-Xylulose 5-phosphate. ATP + D-Xylulose <=> ADP + D-Xylulose 5-phosphate (R01639, EC 2.7.1.17). Catalysed by xylulokinase: xylB (ACQCPR_01975).
D-Glucose 1-phosphate => UDP-glucose. UTP + D-Glucose 1-phosphate <=> Diphosphate + UDP-glucose (R00289, EC 2.7.7.9). Catalysed by UTP--glucose-1-phosphate uridylyltransferase: galU (ACQCPR_04670).
L-Xylulose <=> L-Xylulose 1-phosphate. ATP + L-Xylulose <=> ADP + L-Xylulose 1-phosphate (R01902, EC 2.7.1.5). Catalysed by rhamnulokinase: ACQCPR_03800.
D-Xylose => D-Xylonolactone. D-Xylose + NAD+ <=> D-Xylonolactone + NADH + H+ (R01429, EC 1.1.1.121, 1.1.1.175). Catalysed by D-xylose 1-dehydrogenase (NADP+, D-xylono-1,5-lactone-forming): ACQCPR_01985, ACQCPR_03790.
2,5-Dioxopentanoate => 2-Oxoglutarate. 2,5-Dioxopentanoate + NAD+ + H2O <=> 2-Oxoglutarate + NADH + H+ (R11768, EC 1.2.1.-). Catalysed by alpha-ketoglutaric semialdehyde dehydrogenase: ACQCPR_02870.
D-Xylose => D-Xylonolactone. D-Xylose + NADP+ <=> D-Xylonolactone + NADPH + H+ (R01430, EC 1.1.1.179). Catalysed by D-xylose 1-dehydrogenase (NADP+, D-xylono-1,5-lactone-forming): ACQCPR_01985, ACQCPR_03790.
D-Xylose <=> D-Xylulose (R01432, EC 5.3.1.5). Catalysed by xylose isomerase: xylA (ACQCPR_01970).
5-Dehydro-4-deoxy-D-glucuronate <=> (4S)-4,6-Dihydroxy-2,5-dioxohexanoate (R04383, EC 5.3.1.17). Catalysed by 4-deoxy-L-threo-5-hexosulose-uronate ketol-isomerase: kduI (ACQCPR_03990).
2-Dehydro-3-deoxy-D-gluconate <=> (4S)-4,6-Dihydroxy-2,5-dioxohexanoate. 2-Dehydro-3-deoxy-D-gluconate + NAD+ <=> (4S)-4,6-Dihydroxy-2,5-dioxohexanoate + NADH + H+ (R01542, EC 1.1.1.127). Catalysed by 2-dehydro-3-deoxy-D-gluconate 5-dehydrogenase: kduD (ACQCPR_04020), kduD (ACQCPR_04025).
D-Ribulose 5-phosphate <=> D-Xylulose 5-phosphate (R01529, EC 5.1.3.1). Catalysed by ribulose-phosphate 3-epimerase: rpe (ACQCPR_06255).
D-Arabinose <=> D-Ribulose (R01577, EC 5.3.1.3). Catalysed by L-fucose/D-arabinose isomerase: ACQCPR_03805.
D-Ribulose <=> D-Ribulose 5-phosphate. ATP + D-Ribulose <=> ADP + D-Ribulose 5-phosphate (R01526, EC 2.7.1.16). Catalysed by L-ribulokinase: ACQCPR_03810.
D-Ribulose 1-phosphate <=> Glycerone phosphate + Glycolaldehyde (R12696, EC 4.1.2.17). Catalysed by L-fuculose-phosphate aldolase: ACQCPR_03795.
L-Ribulose <=> L-Ribulose 5-phosphate. ATP + L-Ribulose <=> ADP + L-Ribulose 5-phosphate (R02439, EC 2.7.1.16). Catalysed by L-ribulokinase: ACQCPR_03810.
